Organism: Homo sapiens

Predicted complexes listed under this subunit:
[this subunit], SYTL3, SYTL1, SYTL5, SYTL2, RPH3AL [hu.MAP2]

Subunit: RAB27B